D-alanine biosynthesis in Kitasatospora kifunensis

Class: Amino-acid biosynthesis. Proteins placed by automatic annotation (unreviewed entries).

Sub-pathway: D-alanine from L-alanine
Step 1 of 1: alanine racemase (EC 5.1.1.1). Genes: FHR34_004229 (A0A7W7R4H5), FHR34_005403 (A0A7W7R6M7), FHR34_006960 (A0A7W7R9D2)
  L-alanine = D-alanine [RHEA:20249]
